Lipoprotein biosynthesis (signal peptide cleavage) in Pseudomonas taiwanensis

Class: Protein modification. Proteins placed by automatic annotation (unreviewed entries).

Other members. Genes: lspA (ICN73_03420, A0A7L9GHQ8)
